Organism: Chitinimonas arctica. Proteins placed by automatic annotation (unreviewed entries).

Sub-pathway: D-glycero-alpha-D-manno-heptose 7-phosphate and D-glycero-beta-D-manno-heptose 7-phosphate from sedoheptulose 7-phosphate
Step 1 of 1: D-sedoheptulose-7-phosphate isomerase (EC 5.3.1.28). Genes: gmhA (FNU76_00245, A0A516S9T7)
  2 D-sedoheptulose 7-phosphate = D-glycero-alpha-D-manno-heptose 7-phosphate + D-glycero-beta-D-manno-heptose 7-phosphate [RHEA:27489]

Pathway: D-glycero-D-manno-heptose 7-phosphate biosynthesis (carbohydrate biosynthesis) in Chitinimonas arctica.
